Transport, Inner Membrane in Pseudomonas entomophila L48
Subsystem of KBase model GCF_000026105.1, a genome-scale metabolic model of Pseudomonas entomophila L48. It holds 44 reactions and 77 genes.
The model file names no subsystems; reactions are grouped by the subsystem or pathway that their identifiers have in BiGG, VMH, KEGG or MetaCyc, so a group may be only a fragment of its pathway.

- Urea [extracellular space] <=> Urea [cytosol]. Urea transport via facilitate diffusion, encoded by PSEEN_RS07770.
- H2O [cytosol] + ATP [cytosol] + Cbl [extracellular space] => ADP [cytosol] + Phosphate [cytosol] + H+ [cytosol] + Cbl [cytosol]. Cob(1)alamin transport via ABC system (EC 3.6.3.33), encoded by PSEEN_RS02800 and PSEEN_RS11050 and PSEEN_RS02805 and PSEEN_RS12740.
- Phosphoenolpyruvate [cytosol] + GLUM [extracellular space] <=> Pyruvate [cytosol] + D-Glucosamine phosphate [cytosol]. D-glucosamine transport via PEP:Pyr PTS, encoded by ptsP and ptsP.
- Phosphoenolpyruvate [cytosol] + D-Fructose [extracellular space] <=> Pyruvate [cytosol] + D-fructose-1-phosphate [cytosol]. D-fructose transport via PEP:Pyr PTS, encoded by ptsP and ptsP and PSEEN_RS04340.
- Phosphoenolpyruvate [cytosol] + D-Mannitol [extracellular space] <=> Pyruvate [cytosol] + D-mannitol-1-phosphate [cytosol]. mannitol transport via PEP:Pyr PTS, encoded by ptsP and ptsP.
- Phosphoenolpyruvate [cytosol] + Maltose [extracellular space] <=> Pyruvate [cytosol] + maltose-6-phosphate [cytosol]. maltose transport via PEP:Pyr PTS, encoded by ptsP and ptsP.
- Phosphoenolpyruvate [cytosol] + Sucrose [extracellular space] <=> Pyruvate [cytosol] + 6-Phosphosucrose [cytosol]. sucrose transport via PEP:Pyr PTS, encoded by ptsP and ptsP.
- Phosphoenolpyruvate [cytosol] + Dulcose [extracellular space] <=> Pyruvate [cytosol] + Galactitol 1-phosphate [cytosol]. Galactitol transport via PEP:Pyr PTS, encoded by ptsP and ptsP.
- Phosphoenolpyruvate [cytosol] + N-Acetyl-D-glucosamine [extracellular space] <=> Pyruvate [cytosol] + N-Acetyl-D-glucosamine 6-phosphate [cytosol]. N-Acetyl-D-glucosamine transport via PEP:Pyr PTS, encoded by ptsP and nagE and ptsP.
- Phosphoenolpyruvate [cytosol] + Ursin [extracellular space] <=> Pyruvate [cytosol] + Arbutin-6P [cytosol]. arbutin transport via PEP:Pyr PTS, encoded by ptsP and ptsP.
- Phosphoenolpyruvate [cytosol] + Sorbitol [extracellular space] <=> Pyruvate [cytosol] + Sorbitol 6-phosphate [cytosol]. D-sorbitol transport via PEP:Pyr PTS, encoded by ptsP and ptsP.
- Phosphoenolpyruvate [cytosol] + D-Mannose [extracellular space] <=> Pyruvate [cytosol] + D-mannose-6-phosphate [cytosol]. D-mannose transport via PEP:Pyr PTS, encoded by ptsP and ptsP.
- D-Glucose [extracellular space] + Phosphoenolpyruvate [cytosol] <=> Pyruvate [cytosol] + D-glucose-6-phosphate [cytosol]. D-glucose transport via PEP:Pyr PTS, encoded by ptsP or (ptsP and ptsP).
- Phosphoenolpyruvate [cytosol] + TRHL [extracellular space] <=> Pyruvate [cytosol] + Trehalose 6-phosphate [cytosol]. trehalose transport via PEP:Pyr PTS, encoded by ptsP and ptsP.
- H2O [cytosol] + ATP [cytosol] + L-Leucine [extracellular space] => ADP [cytosol] + Phosphate [cytosol] + H+ [cytosol] + L-Leucine [cytosol]. nonpolar-amino-acid-transporting ATPase (EC 3.6.3.22), encoded by (PSEEN_RS22725 and PSEEN_RS05985) or (PSEEN_RS22745 and PSEEN_RS04565) or (livM and PSEEN_RS05995) or (livG and PSEEN_RS22730) or (livH and PSEEN_RS22740) or PSEEN_RS06005.
- L-Arginine [extracellular space] + Ornithine [cytosol] <=> L-Arginine [cytosol] + Ornithine [extracellular space]. arginine/ornithine antiporter, encoded by arcD and arcD.
- H2O [cytosol] + ATP [cytosol] + L-Methionine [extracellular space] => ADP [cytosol] + Phosphate [cytosol] + L-Methionine [cytosol] + H+ [cytosol]. nonpolar-amino-acid-transporting ATPase (EC 3.6.3.22), encoded by PSEEN_RS00885 and PSEEN_RS24350 and PSEEN_RS00320 and PSEEN_RS00895 and PSEEN_RS00315.
- Succinate [extracellular space] + 2 H+ [extracellular space] <=> Succinate [cytosol] + 2 H+ [cytosol]. succinate transport via proton symport (2 H), encoded by PSEEN_RS06250.
- H2O [cytosol] + ATP [cytosol] + L-Histidine [extracellular space] => ADP [cytosol] + Phosphate [cytosol] + H+ [cytosol] + L-Histidine [cytosol]. ATP phosphohydrolase (polar-amino-acid-importing) (EC 3.6.3.21), encoded by PSEEN_RS08640 or (PSEEN_RS15180 and PSEEN_RS08630) or (hisM and PSEEN_RS17940 and PSEEN_RS15170).
- H2O [cytosol] + ATP [cytosol] + ethanesulfonate [extracellular space] => ADP [cytosol] + Phosphate [cytosol] + H+ [cytosol] + ethanesulfonate [cytosol]. ethanesulfonate transport via ABC system, encoded by PSEEN_RS15900 and PSEEN_RS00820 and ssuC and PSEEN_RS00825 and PSEEN_RS15805 and PSEEN_RS15895 and PSEEN_RS00975 and PSEEN_RS15890 and ssuB and PSEEN_RS00815.
- H2O [cytosol] + ATP [cytosol] + Taurine [extracellular space] => ADP [cytosol] + Phosphate [cytosol] + H+ [cytosol] + Taurine [cytosol]. ATP phosphohydrolase (taurine-importing) (EC 3.6.3.36, 3.A.1.17.-), encoded by (PSEEN_RS00820 and PSEEN_RS15900 and ssuC and PSEEN_RS00825 and PSEEN_RS15805 and PSEEN_RS15895 and PSEEN_RS00975 and PSEEN_RS15890 and ssuB and PSEEN_RS00815) or (tauB and PSEEN_RS00660) or (tauA and PSEEN_RS00655) or (PSEEN_RS00665 and tauC).
- H2O [cytosol] + ATP [cytosol] + Spermidine [extracellular space] => ADP [cytosol] + Phosphate [cytosol] + H+ [cytosol] + Spermidine [cytosol]. spermidine transport via ABC system (EC 3.6.3.31), encoded by PSEEN_RS24465 and PSEEN_RS02020 and ydcS and PSEEN_RS05775 and PSEEN_RS02025 and PSEEN_RS05780 and PSEEN_RS24470 and potA and PSEEN_RS02015 and PSEEN_RS02030 and PSEEN_RS05785.
- H2O [cytosol] + ATP [cytosol] + D-Methionine [extracellular space] => ADP [cytosol] + Phosphate [cytosol] + H+ [cytosol] + D-Methionine [cytosol]. D-methionine transport via ABC system (EC 7.4.2.j), encoded by PSEEN_RS00885 and PSEEN_RS24350 and PSEEN_RS00320 and PSEEN_RS00895 and PSEEN_RS00315.
- H2O [cytosol] + ATP [cytosol] + Putrescine [extracellular space] => ADP [cytosol] + Phosphate [cytosol] + H+ [cytosol] + Putrescine [cytosol]. putrescine transport via ABC system (EC 3.6.3.31), encoded by PSEEN_RS24465 and PSEEN_RS02020 and ydcS and PSEEN_RS05775 and PSEEN_RS02025 and PSEEN_RS05780 and PSEEN_RS24470 and potA and PSEEN_RS02015 and PSEEN_RS02030 and PSEEN_RS05785.
- 2 H+ [extracellular space] + Fumarate [extracellular space] <=> 2 H+ [cytosol] + Fumarate [cytosol]. Fumarate transport via proton symport (2 H), encoded by PSEEN_RS06250.
- H2O [cytosol] + ATP [cytosol] + L-Aspartate [extracellular space] => ADP [cytosol] + Phosphate [cytosol] + L-Aspartate [cytosol] + H+ [cytosol]. ATP phosphohydrolase (polar-amino-acid-importing) (EC 3.6.3.21), encoded by PSEEN_RS05540 and PSEEN_RS05530 and PSEEN_RS20970 and PSEEN_RS05545 and PSEEN_RS20975 and PSEEN_RS05535.
- L-Aspartate [extracellular space] + 2 H+ [extracellular space] <=> L-Aspartate [cytosol] + 2 H+ [cytosol]. Aspartate transport via proton symport (2 H), encoded by PSEEN_RS06250.
- H+ [extracellular space] + Acetoacetate [extracellular space] <=> H+ [cytosol] + Acetoacetate [cytosol]. acetoacetate transport via proton symport, encoded by PSEEN_RS11545.
- H+ [extracellular space] + Butyrate [extracellular space] <=> H+ [cytosol] + Butyrate [cytosol]. Butyrate transport via proton symport, reversible, encoded by PSEEN_RS11545.
- H2O [cytosol] + ATP [cytosol] + L-Glutamate [extracellular space] => ADP [cytosol] + Phosphate [cytosol] + L-Glutamate [cytosol] + H+ [cytosol]. ATP phosphohydrolase (polar-amino-acid-importing) (EC 3.6.3.21), encoded by PSEEN_RS05540 and PSEEN_RS05530 and PSEEN_RS20970 and PSEEN_RS05545 and PSEEN_RS20975 and PSEEN_RS05535.
- H2O [cytosol] + ATP [cytosol] + Isethionate [extracellular space] => ADP [cytosol] + Phosphate [cytosol] + H+ [cytosol] + Isethionate [cytosol]. Isethionate transport via ABC system, encoded by PSEEN_RS15900 and PSEEN_RS00820 and ssuC and PSEEN_RS00825 and PSEEN_RS15805 and PSEEN_RS15895 and PSEEN_RS00975 and PSEEN_RS15890 and ssuB and PSEEN_RS00815.
- H2O [cytosol] + ATP [cytosol] + butanesulfonate [extracellular space] => ADP [cytosol] + Phosphate [cytosol] + H+ [cytosol] + butanesulfonate [cytosol]. butanesulfonate transport via ABC system, encoded by PSEEN_RS15900 and PSEEN_RS00820 and ssuC and PSEEN_RS00825 and PSEEN_RS15805 and PSEEN_RS15895 and PSEEN_RS00975 and PSEEN_RS15890 and ssuB and PSEEN_RS00815.
- H2O [cytosol] + ATP [cytosol] + BET [extracellular space] => ADP [cytosol] + Phosphate [cytosol] + H+ [cytosol] + BET [cytosol]. Glycine betaine transport via ABC system (EC 3.A.1.12.-), encoded by (PSEEN_RS04835 and PSEEN_RS12085) or (PSEEN_RS23995 and choX).
- H+ [extracellular space] + D-Mucic acid [extracellular space] <=> H+ [cytosol] + D-Mucic acid [cytosol]. D-galactarte transport via proton symport, reversible (EC 2.A.3.1.-), encoded by PSEEN_RS12325.
- 2 H+ [extracellular space] + L-Malate [extracellular space] <=> 2 H+ [cytosol] + L-Malate [cytosol]. Malate transport via proton symport (2 H), encoded by PSEEN_RS06250.
- Formate [extracellular space] + H+ [extracellular space] <=> Formate [cytosol] + H+ [cytosol]. formate transport in via proton symport, encoded by PSEEN_RS13035.
- H2O [cytosol] + ATP [cytosol] + L-Proline [extracellular space] => ADP [cytosol] + Phosphate [cytosol] + H+ [cytosol] + L-Proline [cytosol]. nonpolar-amino-acid-transporting ATPase (EC 3.6.3.22), encoded by (PSEEN_RS04835 and PSEEN_RS12085) or (PSEEN_RS23995 and choX).
- H2O [cytosol] + ATP [cytosol] + L-Arginine [extracellular space] => ADP [cytosol] + Phosphate [cytosol] + L-Arginine [cytosol] + H+ [cytosol]. ATP phosphohydrolase (polar-amino-acid-importing) (EC 3.6.3.21, 3.A.1.3.-), encoded by PSEEN_RS24095.
- H2O [cytosol] + ATP [cytosol] + D-Ribose [extracellular space] => ADP [cytosol] + Phosphate [cytosol] + H+ [cytosol] + D-Ribose [cytosol]. monosaccharide-transporting ATPase (EC 3.6.3.17), encoded by rbsD and PSEEN_RS09110 and PSEEN_RS09105 and PSEEN_RS09100.
- H2O [cytosol] + ATP [cytosol] + Sulfoacetate [extracellular space] => ADP [cytosol] + Phosphate [cytosol] + H+ [cytosol] + Sulfoacetate [cytosol]. sulfoacetate transport via ABC system, encoded by PSEEN_RS00820 and PSEEN_RS15900 and ssuC and PSEEN_RS00825 and PSEEN_RS15805 and PSEEN_RS15895 and PSEEN_RS00975 and PSEEN_RS15890 and ssuB and PSEEN_RS00815.
- H2O [cytosol] + ATP [cytosol] + L-Isoleucine [extracellular space] => ADP [cytosol] + Phosphate [cytosol] + H+ [cytosol] + L-Isoleucine [cytosol]. nonpolar-amino-acid-transporting ATPase (EC 3.6.3.22), encoded by (PSEEN_RS22725 and PSEEN_RS05985) or (PSEEN_RS22745 and PSEEN_RS04565) or (livM and PSEEN_RS05995) or (livG and PSEEN_RS22730) or (livH and PSEEN_RS22740).
- H2O [cytosol] + ATP [cytosol] + methanesulfonate [extracellular space] => ADP [cytosol] + Phosphate [cytosol] + H+ [cytosol] + methanesulfonate [cytosol]. methanesulfonate transport via ABC system, encoded by PSEEN_RS15900 and PSEEN_RS00820 and ssuC and PSEEN_RS00825 and PSEEN_RS15805 and PSEEN_RS15895 and PSEEN_RS00975 and PSEEN_RS15890 and ssuB and PSEEN_RS00815.
- H2O [cytosol] + ATP [cytosol] + L-Valine [extracellular space] => ADP [cytosol] + Phosphate [cytosol] + H+ [cytosol] + L-Valine [cytosol]. nonpolar-amino-acid-transporting ATPase (EC 3.6.3.22), encoded by (PSEEN_RS22725 and PSEEN_RS05985) or (PSEEN_RS22745 and PSEEN_RS04565) or (livM and PSEEN_RS05995) or (livG and PSEEN_RS22730) or (livH and PSEEN_RS22740).
- Mn2+ [extracellular space] + H+ [extracellular space] => Mn2+ [cytosol] + H+ [cytosol]. manganese transport in via proton symport (EC 2.A.55.-.-), no gene assigned.